Two-component system - Mucilaginibacter xinganensis
KEGG pathway muc02020
Organism: Mucilaginibacter xinganensis (Prokaryotes > Bacteria > Bacteroidota > Mucilaginibacter)
Genes are placed on KEGG's reference pathway by orthology. The organism may not use every step.
Class: Environmental Information Processing > Signal transduction

Two-component signal transduction systems enable bacteria to sense, respond, and adapt to changes in their environment or in their intracellular state. Each two-component system consists of a sensor protein-histidine kinase (HK) and a response regulator (RR). In the prototypical two-component pathway, the sensor HK phosphorylates its own conserved His residue in response to a signal(s) in the environment. Subsequently, the phosphoryl group of HK is transferred onto a specific Asp residue on the RR. The activated RR can then effect changes in cellular physiology, often by regulating gene expression. Two-component pathways thus often enable cells to sense and respond to stimuli by inducing changes in transcription.

## Interactions and regulation (reference wiring, genes placed by orthology)
* Orthophosphate is linked to MuYL_0345 [phoR] group (MuYL_0345 [phoR], MuYL_0921 [phoR], MuYL_4596 [phoR], MuYL_4753 [phoR]) (relation type not given).
* Potassium cation activates MuYL_4346 [kdpD].
* Oxygen is linked to MuYL_0043 [fixL]/MuYL_2891 [fixL] (relation type not given).

## Genes
* MuYL_0055: cytochrome c oxidase cbb3-type subunit III [K00406]
* MuYL_2126: cytochrome bd menaquinol oxidase subunit I, putative [K00425; EC 7.1.1.7]
* MuYL_2125: cytochrome D ubiquinol oxidase subunit II [K00426; EC 7.1.1.7]
* MuYL_3480: chemotaxis protein CheR [K00575; EC 2.1.1.80]
* MuYL_2675: acetyl-CoA acetyltransferase [K00626; EC 2.3.1.9]
* MuYL_0314: glycosyl hydrolase family 5 [K01179; EC 3.2.1.4]
* MuYL_2957: endoglucanase [K01179; EC 3.2.1.4]
* MuYL_4092: hypothetical protein [K01179; EC 3.2.1.4]
* MuYL_4342: potassium-transporting ATPase potassium-binding subunit [K01546]
* MuYL_4343: K+-transporting ATPase ATPase B chain [K01547; EC 7.2.2.6]
* MuYL_4344: potassium-transporting ATPase KdpC subunit [K01548]
* MuYL_3133: glutamine synthetase [K01915; EC 6.3.1.2]
* MuYL_3135: Glutamine synthetase 2 [K01915; EC 6.3.1.2]
* MuYL_3180: glutamine synthetase [K01915; EC 6.3.1.2]
* MuYL_3263: O-antigen capsule outer membrane auxillary protein, putative [K01991]
* MuYL_0899: heme A synthase [K02259; EC 1.17.99.9]
* MuYL_0001: chromosomal replication initiator protein [K02313]
* MuYL_2304: RNA polymerase sigma-54 factor [K03092]
* MuYL_3075: CheB methylesterase [K03412; EC 3.1.1.61, 3.5.1.44]
* MuYL_3479: two-component system, chemotaxis family, response regulator CheB [K03412; EC 3.1.1.61, 3.5.1.44]
* MuYL_1977: two-component system, chemotaxis family, chemotaxis protein CheY [K03413]
* MuYL_1577: serine protease [K04771; EC 3.4.21.107]
* MuYL_3406: serine protease [K04771; EC 3.4.21.107]
* MuYL_1230: hydrogenase 2 large subunit [K06281; EC 1.12.99.6]
* MuYL_1229: Uptake hydrogenase small subunit precursor [K06282; EC 1.12.99.6]
* MuYL_3630: hypothetical protein [K07165]
* MuYL_0345: two-component system, OmpR family, phosphate regulon sensor histidine kinase PhoR [K07636; EC 2.7.13.3]
* MuYL_0921: two-component sensor histidine kinase [K07636; EC 2.7.13.3]
* MuYL_4596: two-component sensor histidine kinase [K07636; EC 2.7.13.3]
* MuYL_4753: hypothetical protein [K07636; EC 2.7.13.3]
* MuYL_4346: Sensor protein KdpD [K07646; EC 2.7.13.3]
* MuYL_2328: Signal transduction histidine kinase [K07652; EC 2.7.13.3]
* MuYL_0782: copper/silver efflux system protein [K07787]
* MuYL_0783: outer membrane protein, copper/silver efflux system [K07796]
* MuYL_0939: Histidine kinase [K08082; EC 2.7.13.3]
* MuYL_4620: D-alanyl-D-alanine dipeptidase [K08641; EC 3.4.13.22]
* MuYL_1838: cytochrome c [K08738]
* MuYL_3319: cytochrome c [K08738]
* MuYL_3823: aerobic C4-dicarboxylate transport protein [K11103]
* MuYL_3310: Outer membrane efflux protein [K12340]
* MuYL_4517: Outer membrane protein TolC [K12340]
* MuYL_0304: sensor histidine kinase [K13532; EC 2.7.13.3]
* MuYL_1794: hypothetical protein [K13533; EC 2.7.13.3]
* MuYL_4727: chemotaxis protein CheR [K13924; EC 2.1.1.80, 3.1.1.61]
* MuYL_0736: hypothetical protein [K14205; EC 2.3.2.3]
* MuYL_0043: Sensor protein FixL [K14986; EC 2.7.13.3]
* MuYL_2891: Cell-division control histidine kinase PdhS [K14986; EC 2.7.13.3]
* MuYL_0057: cytochrome C oxidase Cbb3 [K15862; EC 7.1.1.9]
* MuYL_2847: polysaccharide biosynthesis protein [K16692; EC 2.7.10.3]
* MuYL_3262: polysaccharide biosynthesis protein [K16692; EC 2.7.10.3]
* MuYL_4835: capsular exopolysaccharide family protein, Wzc [K16692; EC 2.7.10.3]
* MuYL_4928: polysaccharide biosynthesis protein,regulator [K16692; EC 2.7.10.3]
* MuYL_3613: hypothetical protein [K20974; EC 2.7.13.3]
* MuYL_4741: colonic acid production protein [K25307; EC 3.1.3.48]
